One subsystem of EMBL GEMs Arthrobacter alpinus ERGS4 06, a genome-scale metabolic model of Arthrobacter alpinus ERGS4 06: 3 reactions and 3 genes.
The model file names no subsystems; reactions are grouped by the subsystem or pathway that their identifiers have in BiGG, VMH, KEGG or MetaCyc, so a group may be only a fragment of its pathway.

1. Betaine-aldehyde dehydrogenase, EC 1.2.1.8
   Betaine aldehyde + H2O + NAD+ → Glycine betaine + 2 H+ + NADH  (cytosol)
   Genes: WP_062292067.1

2. L-cysteine, EC 4.2.1.22
   Hydrogen sulfide + L-Serine → L-Cysteine + H2O  (cytosol)
   Genes: WP_062289464.1

3. Glycine-cleavage complex, EC 1.4.4.2
   Glycine + H+ + Lipoylprotein → CO2 + S Aminomethyldihydrolipoylprotein  (cytosol)
   Genes: WP_062293107.1

Subsystem: Glycine, serine and threonine metabolism